# Glycerolipid metabolism - Macrococcus animalis
KEGG pathway manm00561
Organism: Macrococcus animalis (Prokaryotes > Bacteria > Bacilli > Macrococcus)
The steps and any description are KEGG's general ones. This genome's genes are matched to them by orthology.
Only part of this genome's gene assignments is listed here.
Class: Metabolism > Lipid metabolism

Reactions
- 1-Acyl-sn-glycerol 3-phosphate => Phosphatidate. Phosphatidate + CoA <=> 1-Acyl-sn-glycerol 3-phosphate + Acyl-CoA (R02241, EC 2.3.1.51). Catalysed by 1-acyl-sn-glycerol-3-phosphate acyltransferase: ACMGE9_10385.
- Glycerol => sn-Glycerol 3-phosphate. ATP + Glycerol <=> ADP + sn-Glycerol 3-phosphate (R00847, EC 2.7.1.30). Catalysed by glycerol kinase: glpK (ACMGE9_00320).
- Diglucosyldiacylglycerol => Glycerophosphoglycoglycerolipid. Phosphatidylglycerol + Diglucosyldiacylglycerol <=> 1,2-Diacyl-sn-glycerol + Glycerophosphoglycoglycerolipid (R05081, EC 2.7.8.20). Catalysed by lipoteichoic acid synthase: ltaS (ACMGE9_02985).
- alpha-Kojibiosyldiacylglycerol => Glycerophosphoglycoglycerolipid. Phosphatidylglycerol + alpha-Kojibiosyldiacylglycerol <=> 1,2-Diacyl-sn-glycerol + Glycerophosphoglycoglycerolipid (R10849, EC 2.7.8.20). Catalysed by lipoteichoic acid synthase: ltaS.
- D-Glyceraldehyde <=> D-Glycerate. D-Glyceraldehyde + NAD+ + H2O <=> D-Glycerate + NADH + H+ (R01752, EC 1.2.1.3). Catalysed by aldehyde dehydrogenase (NAD+): ACMGE9_03450.
- Acyl-[acyl-carrier protein] => Acyl phosphate. Acyl-[acyl-carrier protein] + Orthophosphate <=> Acyl phosphate + Acyl-carrier protein (R12240, EC 2.3.1.274). Catalysed by phosphate acyltransferase: plsX (ACMGE9_00770).
